Integrin signaling - Silurus meridionalis (southern catfish)
KEGG pathway smeo04518
Organism: Silurus meridionalis (southern catfish) (Eukaryotes > Animals > Fishes > Siluriformes)
Derived from the reference map by orthology, which does not show that the pathway is active here.

Interactions and regulation (reference wiring, genes placed by orthology):
  lamc3 group (lamc3, lamb4, lama1, lama2, lama5, lama4, lamb1a, lamb1b, lamb3, lamc1, lamc2, 124386972 [LAMA3_5]) activates the complex of itgb1a/124402706 [ITGB1] + itga3b/itga3a.
  vcam1b activates the complex of itga9 + itgb1a/124402706 [ITGB1].
  fn1a activates the complex of itgb1a/124402706 [ITGB1] + itga5.
  fn1a activates the complex of itgav + itgb1a/124402706 [ITGB1].
  col1a2 group (col1a2, col1a1b, col1a1a, col2a1a, col4a2, col4a1, col4a5, col4a6, col4a4, col4a3, col6a3, col6a2, col6a1, col9a1b, col9a2, col9a1a, col9a1c, col9a3, 124383806 [COL6A], 124383962 [COL6A], 124400600 [COL6A]) activates the complex of itgb1a/124402706 [ITGB1] + itga1.
  lamc3 group activates the complex of itgb1a/124402706 [ITGB1] + itga1.
  col1a2 group activates the complex of itga2.2 + itgb1a/124402706 [ITGB1].
  lamc3 group activates the complex of itga2.2 + itgb1a/124402706 [ITGB1].
  chad activates the complex of itga2.2 + itgb1a/124402706 [ITGB1].
  reln activates the complex of itgb1a/124402706 [ITGB1] + itga3b/itga3a.
  thbs4a group (thbs4a, thbs2a, thbs3a, thbs2b, thbs4b, thbs1b, 124381780 [THBS2S], 124390938 [THBS2S], 124389724 [THBS1]) activates the complex of itgb1a/124402706 [ITGB1] + itga3b/itga3a.
  lamc3 group activates the complex of itgb1a/124402706 [ITGB1] + itga6b group (itga6b, itga6a, itga6l, 124386257 [ITGA6]).
  tncb group (tncb, tnr, tnn, 124392249 [TN]) activates the complex of itga9 + itgb1a/124402706 [ITGB1].
  vcam1b activates the complex of itgb1a/124402706 [ITGB1] + itga4.
  cdh31 activates the complex of itgae.2 + itgb7.
  124378330 [C3] group (124378330 [C3], 124378332 [C3], 124378333 [C3], 124378334 [C3], 124378346 [C3]) activates the complex of 124388805 [ITGAM] + itgb2.
  fga/fgb/fgg activates the complex of 124388805 [ITGAM] + itgb2.
  fn1a activates the complex of itga8 + itgb1a/124402706 [ITGB1].
  vtna/vtnb activates the complex of itga8 + itgb1a/124402706 [ITGB1].
  tncb group activates the complex of itga8 + itgb1a/124402706 [ITGB1].
  fbn1 activates the complex of itgb1a/124402706 [ITGB1] + itga5.
  thbs4a group activates the complex of itgb1a/124402706 [ITGB1] + itga5.
  vtna/vtnb activates the complex of itgav + itgb1a/124402706 [ITGB1].
  vtna/vtnb activates the complex of itgav + itgb3b/itgb3a.
  fn1a activates the complex of itgav + itgb3b/itgb3a.
  vwf activates the complex of itgav + itgb3b/itgb3a.
  col1a2 group activates the complex of itga10 + itgb1a/124402706 [ITGB1].
  col1a2 group activates the complex of itga11a/itga11b + itgb1a/124402706 [ITGB1].
  lamc3 group activates the complex of itgb1a/124402706 [ITGB1] + itga7.
  lamc3 group activates the complex of itga6b group + itgb4.
  fn1a activates the complex of itga4 + itgb7.
  fn1a activates the complex of itgb1a/124402706 [ITGB1] + itga4.
  thbs4a group activates the complex of itgb1a/124402706 [ITGB1] + itga4.
  vcam1b activates the complex of itga4 + itgb7.
  124378330 [C3] group activates itgb2.
  fga/fgb/fgg activates itgb2.
  vcam1b activates itgb2.
  fga/fgb/fgg activates itgb2.
  The complex of npnta/124398613 [NPNT] + frem1a group (frem1a, frem1b, frem2a, frem2b) + fras1 activates the complex of itga8 + itgb1a/124402706 [ITGB1].
  fn1a activates the complex of itga2b + itgb3b/itgb3a.
  vwf activates the complex of itga2b + itgb3b/itgb3a.
  thbs4a group activates the complex of itga2b + itgb3b/itgb3a.
  fga/fgb/fgg activates the complex of itga2b + itgb3b/itgb3a.
  thbs4a group activates the complex of itgav + itgb3b/itgb3a.
  vtna/vtnb activates the complex of itgav + itgb5.
  fga/fgb/fgg activates the complex of itgav + itgb3b/itgb3a.
  tgfb1b/tgfb1a activates the complex of itgav + itgb5.
  fn1a activates itgb2.
  vtna/vtnb activates the complex of itga2b + itgb3b/itgb3a.
  fn1a activates the complex of itgb6 + itgav.
  tncb group activates the complex of itgb6 + itgav.
  fn1a activates the complex of itgb8 + itgav.
  tgfb1b/tgfb1a activates the complex of itgb6 + itgav.
  tgfb1b/tgfb1a activates the complex of itgb8 + itgav.
  chad group (lamc3, chad, col1a2, col1a1b, col1a1a, col2a1a, col4a2, col4a1, col4a5, col4a6, col4a4, col4a3, col6a3, col6a2, col6a1, col9a1b, col9a2, col9a1a, col9a1c, col9a3, thbs4a, thbs2a, thbs3a, thbs2b, thbs4b, frem1a, frem1b, frem2a, frem2b, fbn1, fga, fgb, fgg, lamb4, fn1a, npnta, lama1, lama2, tncb, tnr, tnn, lama5, lama4, lamb1a, lamb1b, lamb3, lamc1, lamc2, reln, tgfb1b, tgfb1a, thbs1b, vcam1b, vtna, vtnb, vwf, fras1, cdh31, 124383806 [COL6A], 124383962 [COL6A], 124400600 [COL6A], 124381780 [THBS2S], 124390938 [THBS2S], 124398613 [NPNT], 124392249 [TN], 124386972 [LAMA3_5], 124389724 [THBS1], 124378330 [C3], 124378332 [C3], 124378333 [C3], 124378334 [C3], 124378346 [C3]) activates the complex of itgb1a group (itgb1a, itgb2, itgb3b, itgb3a, itgb4, itgb5, itgb6, itgb7, itgb8, 124402706 [ITGB1]) + itga11a group (itga11a, itga11b, itga6b, itga6a, itga6l, itga1, itga2.2, itga2b, itga3b, itga3a, itga4, itga5, itga7, itga9, itgae.2, zmp:0000001082, itgav, itga10, itga8, 124386257 [ITGA6], 124388805 [ITGAM]).
  The complex of itgb1a group + itga11a group activates flnba, tln2b/tln1, vclb/vcla, pxnb/124399697 [PXN], actn1/124402737 [ACTN1_4], fermt2 group (fermt2, fermt1, fermt3a, fermt3b), the complex of parvaa group (parvaa, parvab, parvb, parvg) + lims2/lims1 + ilk, ptk2aa/ptk2ab and src/124402185 [SRC].
  pxnb/124399697 [PXN] activates actb2/actb1.
  vclb/vcla activates actb2/actb1.
  tln2b/tln1 activates actb2/actb1.
  flnba activates actb2/actb1.
  The complex of parvaa group + lims2/lims1 + ilk activates actb2/actb1 and arhgef6.
  arhgef6 activates rac1b group (rac1b, rac2, rac3a, 124389190 [RAC1]) and cdc42l2/cdc42/124382029 [CDC42].
  cdc42l2/cdc42/124382029 [CDC42] indirectly activates actb2/actb1.
  rac1b group indirectly activates actb2/actb1.
  actn1/124402737 [ACTN1_4] activates actb2/actb1.
  src/124402185 [SRC] activates pik3r1 group (pik3r1, pik3r3b, pik3ca, pik3cb, zgc:158659).
  pik3r1 group indirectly activates akt3b group (akt3b, akt1, akt2, akt3a).
  akt3b group activates mtor by phosphorylation.
  ptk2aa/ptk2ab activates pik3r1 group.
  ilk inhibits gsk3bb/gsk3ba by phosphorylation.
  ilk activates akt3b group by phosphorylation.
  gsk3bb/gsk3ba inhibits ctnnb1/124396530 [CTNNB1] by phosphorylation.
  ctnnb1/124396530 [CTNNB1] indirectly activates ccnd1 group (ccnd1, ccnd2a, ccnd2b, ccnd3).
  egf group (egf, vegfd, vegfc, hgfb, igf1, pdgfaa, pdgfbb, pdgfba, pgfa, pgfb, pdgfc, pdgfd, vegfab, vegfaa, 124398303 [VEGFA]) activates egfra group (egfra, erbb2, flt1, kdrl, flt4, igf1rb, igf1ra, kdr, met, pdgfra, pdgfrb).
  egfra group binds nck2a/nck2b.
  nck2a/nck2b binds lims2/lims1.

Genes:
  pik3ca (124391316): phosphatidylinositol 4,5-bisphosphate 3-kinase catalytic subunit alpha isoform [K00922; EC 2.7.1.153]
  zgc:158659 (124398652): phosphatidylinositol 4,5-bisphosphate 3-kinase catalytic subunit alpha isoform isoform X1 [K00922; EC 2.7.1.153]
  pik3cb (124402993): phosphatidylinositol 4,5-bisphosphate 3-kinase catalytic subunit beta isoform [K00922; EC 2.7.1.153]
  ctnnb1 (124384038): catenin beta-1 isoform X1 [K02105]
  124396530: catenin beta-1-like [K02105]
  pik3r1 (124379064): LOW QUALITY PROTEIN: phosphatidylinositol 3-kinase regulatory subunit alpha [K02649]
  pik3r3b (124392406): phosphoinositide-3-kinase, regulatory subunit 3b (gamma) isoform X1 [K02649]
  gsk3bb (124378012): glycogen synthase kinase 3 beta, genome duplicate b isoform X1 [K03083; EC 2.7.11.26]
  gsk3ba (124383162): glycogen synthase kinase-3 beta isoform X1 [K03083; EC 2.7.11.26]
  vwf (124395987): von Willebrand factor [K03900]
  fga (124377780): fibrinogen alpha chain isoform X1 [K03903]
  fgb (124377979): fibrinogen beta chain [K03904]
  fgg (124381672): fibrinogen gamma chain [K03905]
  124378330: complement C3-like [K03990]
  124378332: complement C3-like [K03990]
  124378333: complement C3-like [K03990]
  124378334: complement C3-like [K03990]
  124378346: LOW QUALITY PROTEIN: complement C3-like [K03990]
  egf (124386114): epidermal growth factor [K04357]
  pdgfaa (124380081): platelet-derived growth factor alpha polypeptide a [K04359]
  pdgfbb (124396930): uncharacterized protein pdgfbb isoform X1 [K04359]
  egfra (124403152): epidermal growth factor receptor [K04361; EC 2.7.10.1]
  pdgfra (124377156): LOW QUALITY PROTEIN: platelet-derived growth factor receptor alpha [K04363; EC 2.7.10.1]
  124389190: ras-related C3 botulinum toxin substrate 1-like isoform X1 [K04392]
  rac1b (124397140): ras-related C3 botulinum toxin substrate 1b [K04392]
  124382029: cell division control protein 42 homolog [K04393]
  cdc42l2 (124398941): cell division cycle 42 like 2 [K04393]
  cdc42 (124402572): cell division control protein 42 homolog isoform X1 [K04393]
  akt3b (124378242): RAC-gamma serine/threonine-protein kinase isoform X1 [K04456; EC 2.7.11.1]
  akt1 (124390032): RAC-alpha serine/threonine-protein kinase [K04456; EC 2.7.11.1]
  akt2 (124395666): RAC-beta serine/threonine-protein kinase [K04456; EC 2.7.11.1]
  akt3a (124398138): RAC-gamma serine/threonine-protein kinase [K04456; EC 2.7.11.1]
  ccnd1 (124391126): G1/S-specific cyclin-D1 [K04503]
  thbs4a (124380430): thrombospondin-4a [K04659]
  thbs2a (124381479): thrombospondin-2 isoform X1 [K04659]
  124381780: LOW QUALITY PROTEIN: thrombospondin-3b-like [K04659]
  thbs3a (124384536): thrombospondin-3a [K04659]
  thbs2b (124389180): thrombospondin-2 isoform X1 [K04659]
  124390938: cartilage oligomeric matrix protein [K04659]
  thbs4b (124398464): thrombospondin-4-B [K04659]
  erbb2 (124389245): LOW QUALITY PROTEIN: receptor tyrosine-protein kinase erbB-2 [K05083; EC 2.7.10.1]
  igf1rb (124391334): insulin-like growth factor 1b receptor isoform X1 [K05087; EC 2.7.10.1]
  igf1ra (124396130): insulin-like growth factor 1a receptor [K05087; EC 2.7.10.1]
  pdgfrb (124392347): platelet-derived growth factor receptor beta [K05089; EC 2.7.10.1]
  flt1 (124375383): vascular endothelial growth factor receptor 1 isoform X1 [K05096; EC 2.7.10.1]
  kdrl (124385940): vascular endothelial growth factor receptor kdr-like [K05096; EC 2.7.10.1]
  flt4 (124385843): vascular endothelial growth factor receptor 3 isoform X1 [K05097; EC 2.7.10.1]
  kdr (124376967): LOW QUALITY PROTEIN: vascular endothelial growth factor receptor 2 [K05098; EC 2.7.10.1]
  met (124386026): hepatocyte growth factor receptor isoform X1 [K05099; EC 2.7.10.1]
  124398303: vascular endothelial growth factor A-A [K05448]
  vegfab (124401748): vascular endothelial growth factor Ab isoform X1 [K05448]
  vegfaa (124403343): vascular endothelial growth factor A-A isoform X1 [K05448]
  vegfd (124380134): vascular endothelial growth factor C/D [K05449]
  vegfc (124394133): vascular endothelial growth factor C/D [K05449]
  pdgfc (124386574): platelet derived growth factor C/D [K05450]
  pdgfd (124394185): platelet derived growth factor C/D [K05450]
  igf1 (124401481): insulin-like growth factor 1 [K05459]
  hgfb (124396193): hepatocyte growth factor isoform X1 [K05460]
  lamc1 (124388113): laminin, gamma 1 [K05635]
  lamb1a (124392207): laminin, beta 1 [K05636]
  lamb1b (124401239): laminin, beta 1 [K05636]
  lama1 (124384179): laminin subunit alpha-1 [K05637]
  lama2 (124401456): LOW QUALITY PROTEIN: laminin subunit alpha-2 [K05637]
  cdh31 (124379786): cadherin 1, type 1, E-cadherin [K05689]
  actb2 (124375693): actin, cytoplasmic 2 [K05692]
  actb1 (124377796): actin, cytoplasmic 1 [K05692]
  actn1 (124393870): alpha-actinin-1 isoform X1 [K05699]
  124402737: alpha-actinin-4 isoform X1 [K05699]
  vclb (124388460): vinculin b isoform X1 [K05700]
  vcla (124400862): vinculin a isoform X1 [K05700]
  src (124398760): proto-oncogene tyrosine-protein kinase Src isoform X1 [K05704; EC 2.7.10.2]
  124402185: proto-oncogene tyrosine-protein kinase Src-like isoform X1 [K05704; EC 2.7.10.2]
  fn1a (124382844): fibronectin 1a [K05717]
  zmp:0000001082 (124377932): integrin alpha L [K05718]
  itgb1a (124384445): integrin beta-1a isoform X1 [K05719]
  124402706: integrin beta-1-like [K05719]
  ptk2aa (124376325): protein tyrosine kinase 2aa isoform X1 [K05725; EC 2.7.10.2]
  ptk2ab (124385324): focal adhesion kinase 1 isoform X1 [K05725; EC 2.7.10.2]
  arhgef6 (124386088): rho guanine nucleotide exchange factor 6 [K05729]
  124399697: formin-like protein 13 [K05760]
  pxnb (124399698): paxillin [K05760]
  col1a2 (124375842): collagen alpha-2(I) chain isoform X1 [K06236]
  col1a1b (124388656): collagen, type I, alpha 1b isoform X1 [K06236]
  col1a1a (124396621): collagen, type I, alpha 1a [K06236]
  col4a2 (124382679): collagen alpha-2(IV) chain isoform X1 [K06237]
  col4a1 (124382680): collagen alpha-1(IV) chain [K06237]
  col4a5 (124387186): collagen alpha-5(IV) chain isoform X1 [K06237]
  col4a6 (124387326): collagen alpha-6(IV) chain isoform X1 [K06237]
  col4a4 (124394562): collagen alpha-1(I) chain [K06237]
  col4a3 (124394829): collagen alpha-3(IV) chain [K06237]
  col6a3 (124382804): LOW QUALITY PROTEIN: collagen alpha-3(VI) chain [K06238]
  124383806: collagen alpha-6(VI) chain-like [K06238]
  124383962: LOW QUALITY PROTEIN: collagen alpha-6(VI) chain-like [K06238]
  col6a2 (124390941): collagen alpha-2(VI) chain isoform X1 [K06238]
  col6a1 (124391237): collagen alpha-1(VI) chain [K06238]
  124400600: collagen alpha-6(VI) chain [K06238]
  124386972: laminin, alpha 3/5 [K06240]
  lama5 (124398761): laminin, alpha 3/5 [K06240]
  lama4 (124401742): laminin, alpha 4 [K06241]
  lamb3 (124401956): laminin, beta 3 [K06244]
  lamb4 (124392206): laminin, beta 4 [K06245]
  lamc2 (124386718): laminin, gamma 2 [K06246]
  lamc3 (124379107): laminin, gamma 3 [K06247]
  chad (124388676): chondroadherin [K06248]
  reln (124395671): reelin [K06249; EC 3.4.21.-]
  vtna (124394954): vitronectin a [K06251]
  vtnb (124397533): vitronectin b isoform X1 [K06251]
  tncb (124380534): tenascin isoform X1 [K06252]
  tnr (124387767): tenascin-R isoform X1 [K06252]
  tnn (124388019): tenascin-N [K06252]
  124392249: uncharacterized protein LOC124392249 isoform X1 [K06252]
  tln2b (124392238): talin-2 isoform X1 [K06271]
  tln1 (124393316): LOW QUALITY PROTEIN: talin-1 [K06271]
  ilk (124393556): integrin-linked protein kinase [K06272; EC 2.7.11.1]
  parvaa (124386412): parvin, alpha a [K06275]
  parvab (124391356): parvin, alpha b isoform X1 [K06275]
  parvb (124392383): beta-parvin isoform X1 [K06275]
  parvg (124392934): gamma-parvin isoform X1 [K06275]
  124388805: LOW QUALITY PROTEIN: integrin alpha-M-like [K06461]
  itgb2 (124381833): integrin beta-2 [K06464]
  itga2b (124397273): integrin alpha-IIb isoform X1 [K06476]
  itga1 (124393315): integrin alpha-1 [K06480]
  itga2.2 (124393429): integrin alpha-2 [K06481]
  itga3b (124388636): integrin alpha-3b isoform X1 [K06482]
  itga3a (124396799): integrin alpha-3 isoform X1 [K06482]
  itga4 (124380655): integrin alpha-4 [K06483]
  itga5 (124398618): integrin alpha-5 [K06484]
  itga6b (124378075): integrin alpha-6b isoform X1 [K06485]
  itga6a (124383362): LOW QUALITY PROTEIN: integrin alpha-6 [K06485]
  124386257: integrin alpha-6-like isoform X1 [K06485]
  itga6l (124386258): integrin alpha-6 [K06485]
  itgav (124382563): integrin alpha-V [K06487]
  itgb3b (124389060): LOW QUALITY PROTEIN: integrin beta-3b [K06493]
  itgb3a (124396794): integrin beta-3a [K06493]
  itgae.2 (124395017): integrin alpha E [K06524]
  itgb4 (124400367): LOW QUALITY PROTEIN: integrin beta-4 [K06525]
  vcam1b (124391147): vascular cell adhesion molecule 1 [K06527]
  itga7 (124402232): integrin alpha-7 isoform X1 [K06583]
  itga8 (124375334): integrin alpha-8 [K06584]
  itga9 (124400335): integrin alpha-9 isoform X1 [K06585]
  itga10 (124384301): integrin alpha-10 [K06586]
  itga11a (124380063): integrin alpha-11a isoform X1 [K06587]
  itga11b (124392768): LOW QUALITY PROTEIN: integrin alpha-11 [K06587]
  itgb5 (124382877): integrin beta-5 [K06588]
  itgb6 (124391025): integrin beta-6 [K06589]
  itgb7 (124383378): integrin beta-7 isoform X1 [K06590]
  itgb8 (124376115): integrin beta-8 isoform X1 [K06591]
  124398613: nephronectin [K06824]
  npnta (124398730): nephronectin [K06824]
  fbn1 (124395627): fibrillin-1 [K06825]
  mtor (124399682): serine\/threonine-protein kinase mTOR [K07203; EC 2.7.11.1]
  rac2 (124397345): ras-related C3 botulinum toxin substrate 2 [K07860]
  rac3a (124396730): ras-related C3 botulinum toxin substrate 3a [K07861]
  col9a1b (124381233): collagen, type IX, alpha 1b [K08131]
  col9a2 (124381855): collagen alpha-2(IX) chain [K08131]
  col9a1a (124390956): collagen, type IX, alpha 1a isoform X1 [K08131]
  col9a1c (124392409): collagen alpha-3(IX) chain isoform X1 [K08131]
  col9a3 (124398791): collagen alpha-3(IX) chain [K08131]
  ccnd2a (124385932): G1/S-specific cyclin-D2a [K10151]
  ccnd2b (124400777): G1/S-specific cyclin-D2b [K10151]
  ccnd3 (124377219): G1/S-specific cyclin-D3 [K10152]
  tgfb1b (124397911): transforming growth factor beta-1 proprotein [K13375]
  tgfb1a (124402798): transforming growth factor, beta 1a [K13375]
  thbs1b (124377185): thrombospondin-1 [K16857]
  124389724: thrombospondin-1-like [K16857]
  pgfa (124377255): placenta growth factor [K16859]
  pgfb (124390453): placenta growth factor [K16859]
  fermt1 (124377420): kindlin 1 [K17082]
  fermt2 (124389897): kindlin 2 [K17083]
  fermt3a (124379435): kindlin 3 [K17084]
  fermt3b (124386065): kindlin 3 [K17084]
  pdgfba (124380140): uncharacterized protein si:ch211-79m20.1 [K17386]
  col2a1a (124399941): collagen, type II, alpha 1a isoform X1 [K19719]
  nck2a (124383149): NCK adaptor protein 2 [K19862]
  nck2b (124395334): NCK adaptor protein 2 [K19862]
  lims2 (124382875): LIM and senescent cell antigen-like-containing domain protein 1/2 [K23354]
  lims1 (124391099): LIM and senescent cell antigen-like-containing domain protein 1/2 [K23354]
  fras1 (124380931): extracelluar matrix protein FRAS1 [K23379]
  frem1a (124386835): FRAS1-related extracelluar matrix protein 1/2 [K23380]
  frem1b (124391691): FRAS1-related extracelluar matrix protein 1/2 [K23380]
  frem2a (124393968): FRAS1-related extracelluar matrix protein 1/2 [K23380]
  frem2b (124394601): FRAS1-related extracelluar matrix protein 1/2 [K23380]
  flnba (124402516): LOW QUALITY PROTEIN: filamin-B [K27392]
